Clusters of the STRING functional association network
Organism: Sus scrofa
Each line gives the genes, then the name.

LYPD4, LY6H, LY6K, LYNX1, A0A5G2R6Q7_PIG -> Acetylcholine receptor inhibitor activity, and Urokinase plasminogen activator signaling pathway
PATE3, PATE1, A0A286ZRQ7_PIG, PATE2, GLB1L2, A0A287ADT7_PIG, A0A287AHB7_PIG, A0A287AIC7_PIG, A0A287B2B2_PIG, C5orf52, LY6L, A0A5G2QCM6_PIG -> Mixed, incl. Beta-galactosidase, and Ly-6 antigen/uPA receptor-like
PATE3, PATE1, PATE2, GLB1L2, A0A287ADT7_PIG, A0A287B2B2_PIG -> Mixed, incl. Beta-galactosidase, and Acetylcholine receptor regulator activity
A0A286ZRQ7_PIG, A0A287AHB7_PIG, A0A287AIC7_PIG, C5orf52, LY6L -> Mixed, incl. Ly-6 antigen/uPA receptor-like
OR6K6, ENKD1, UNC5CL, DDR1, LOC110257285, LOC110261493, SLA-11, LY6G6C, LOC100622479, LOC100737069, LOC100622582 -> Mostly uncharacterized, incl. Calmodulin-binding, and Smooth muscle cell-matrix adhesion
OR6K6, UNC5CL, DDR1, LOC110261493, SLA-11, LY6G6C -> Mixed, incl. Smooth muscle cell-matrix adhesion, and MHC class I, alpha chain, C-terminal
ENKD1, LOC110257285, LOC100622479, LOC100737069, LOC100622582 -> Mixed, incl. Calmodulin-binding, and Palmitoyltransferase, DHHC domain
MAK, LOC100157950, ZNF382, KLHL14, TRIM55, SYCP2, SIMC1, LOC100514982, C11orf80, SYT8, TRIM77, LOC102167984, MYRFL, ARHGEF40, I3LPP0_PIG, LOC102158372, LOC100737336, LOC100625662, SAMD1, LOC100157953, MTHFSD, FAM120C, LOC100522664, SMIM19, LOC100626147, TACC2, A0A287BRR3_PIG, ZNF691, PERCC1, LOC110259632, MOK, LOC110255209, SYCP2L, LOC110258725, PURA, OR51G1, C8H4orf50, LOC100622735, VSIG10L2, LOC100520547 -> Mostly uncharacterized, incl. LRRC37A/B like protein 1 C-terminal domain, and Synaptonemal complex protein 2-like
MAK, ZNF382, KLHL14, TRIM55, SYCP2, SIMC1, LOC100514982, C11orf80, SYT8, TRIM77, LOC102167984, MYRFL, ARHGEF40, I3LPP0_PIG, LOC102158372, LOC100737336, LOC100625662, SAMD1, MTHFSD, FAM120C, SMIM19, LOC100626147, TACC2, ZNF691, LOC110259632, MOK, LOC110255209, SYCP2L, LOC110258725, PURA -> Mixed, incl. LRRC37A/B like protein 1 C-terminal domain, and Synaptonemal complex protein 2-like
ZNF382, KLHL14, SIMC1, LOC100514982, SYT8, ARHGEF40, I3LPP0_PIG, LOC102158372, LOC100737336, LOC100625662, LOC100626147, TACC2, LOC110259632, LOC110255209, LOC110258725, PURA -> Mixed, incl. LRRC37A/B like protein 1 C-terminal domain, and TACC family
ZNF382, SIMC1, LOC100514982, ARHGEF40, I3LPP0_PIG, LOC102158372, LOC100625662, LOC100626147, LOC110259632, LOC110255209, LOC110258725 -> Mixed, incl. LRRC37A/B like protein 1 C-terminal domain, and SUMO polymer binding
LOC100514982, I3LPP0_PIG, LOC100625662, LOC110255209, LOC110258725 -> LRRC37A/B like protein 1 C-terminal domain, and Leucine-rich repeat-containing protein 37 family
KLHL14, SYT8, LOC100737336, TACC2, PURA -> Mixed, incl. TACC family, and Purine-rich element binding protein family
SYCP2, C11orf80, MTHFSD, FAM120C, ZNF691, SYCP2L -> Mixed, incl. Synaptonemal complex protein 2-like, and 5-formyltetrahydrofolate cyclo-ligase
LOC100157950, LOC100157953, LOC100522664, A0A287BRR3_PIG, PERCC1, OR51G1, C8H4orf50, LOC100622735, VSIG10L2, LOC100520547 -> Mixed, incl. Enteroendocrine cell differentiation, and Olfactory Signaling Pathway
PERCC1, C8H4orf50, LOC100622735, VSIG10L2, LOC100520547 -> Mixed, incl. Enteroendocrine cell differentiation, and Immunoglobulin
ISLR, RAX, FAM216B, SLC35E4, GSC2, ANKUB1, CLDND1, TSGA10IP, ADAMTS19, ADAM29, TOX2, C1QTNF6, ZNF260, MAP3K19, DRGX, RNF208, LOC100523440, ADAT1, PDE4A, C1orf185, LOC100153205, A0A287B062_PIG, TMEM255B, TMEM269, ZNF784, ZMAT1, TMEM255A, C8H4orf48, C1orf21, DPRX, LRRC71, PLAC9, A0A5G2QU24_PIG, TMEM272 -> Mostly uncharacterized, incl. Transmembrane protein 255, and Homeobox protein SIX1, N-terminal SD domain
ISLR, RAX, CLDND1, TSGA10IP, ADAM29, TOX2, C1QTNF6, ZNF260, DRGX, RNF208, LOC100523440, ADAT1, PDE4A, C1orf185, TMEM269, ZNF784, ZMAT1, C8H4orf48, DPRX, PLAC9 -> Mostly uncharacterized, incl. OAR motif, and Aspartate N-acetyltransferase activity
ISLR, RAX, C1QTNF6, LOC100523440, ZNF784, DPRX, PLAC9 -> Mixed, incl. Retinal homeobox protein RAX/RAX2, and C-terminus of AA_permease
TOX2, ZNF260, DRGX, ZMAT1, C8H4orf48 -> Mixed, incl. Aspartate N-acetyltransferase activity, and Trigeminal nerve development
FAM216B, SLC35E4, GSC2, ANKUB1, ADAMTS19, MAP3K19, LOC100153205, A0A287B062_PIG, TMEM255B, TMEM255A, LRRC71, A0A5G2QU24_PIG -> Mixed, incl. Transmembrane protein 255, and Homeobox protein SIX1, N-terminal SD domain
FAM216B, SLC35E4, ANKUB1, MAP3K19, TMEM255A -> Mixed, incl. FAM216B protein family, and Transmembrane protein 255
GSC2, ADAMTS19, LOC100153205, LRRC71, A0A5G2QU24_PIG -> Homeobox protein SIX1, N-terminal SD domain, and PLAC (protease and lacunin) domain
NFKBIL1, OR4E2, FAM71E1, TESK2, FICD, OR5B21, C11orf42, FAM71F2, GPBP1, RNF180, EFCAB3, C4H8orf76, TOX4, KLF17, OR10G3, TRDC, RNF212B, PLEKHO1, TMEM143, LOC100738971, OR5AU1, FAM241B, SALL2, SECTM1, C17orf98, C16orf46, TRAV3, TRAV4, LOC100517834, A0A287B0D2_PIG, A0A287B6B5_PIG, TMEM139, LOC100518203, RAB2B, LOC100518623, FAM83F, LOC100518267, LRRC36, C2orf73, A0A5G2QP64_PIG, A0A5G2QNF9_PIG, PPP1R32, PLEKHA4, A0A5G2RKN5_PIG -> Mostly uncharacterized, incl. Golgi associated RAB2 interactor protein-like, Rab2B-binding domain, and PTW/PP1 phosphatase complex
OR4E2, TESK2, FICD, OR5B21, GPBP1, RNF180, C4H8orf76, TOX4, KLF17, OR10G3, TRDC, RNF212B, PLEKHO1, OR5AU1, SALL2, SECTM1, TRAV3, TRAV4, LOC100517834, LOC100518203, RAB2B, LOC100518623, FAM83F, LOC100518267, A0A5G2QP64_PIG, A0A5G2QNF9_PIG, PLEKHA4 -> Mostly uncharacterized, incl. PTW/PP1 phosphatase complex, and Vasculin family
OR4E2, OR5B21, TOX4, KLF17, OR10G3, TRDC, RNF212B, OR5AU1, SALL2, TRAV3, TRAV4, LOC100517834, LOC100518203, RAB2B, LOC100518623, FAM83F, LOC100518267, A0A5G2QP64_PIG, A0A5G2QNF9_PIG -> Mostly uncharacterized, incl. PTW/PP1 phosphatase complex, and Immunoglobulin C1-set domain
OR5B21, TOX4, KLF17, OR10G3, RNF212B, OR5AU1, SALL2, TRAV4, RAB2B, LOC100518267, A0A5G2QNF9_PIG -> Mixed, incl. PTW/PP1 phosphatase complex, and SUMO transferase activity
TOX4, OR10G3, RNF212B, TRAV4, RAB2B -> Mixed, incl. PTW/PP1 phosphatase complex, and SUMO transferase activity
TESK2, FICD, GPBP1, RNF180, SECTM1, PLEKHA4 -> Mixed, incl. Vasculin family, and Protein adenylylation
NFKBIL1, FAM71E1, C11orf42, FAM71F2, EFCAB3, TMEM143, LOC100738971, FAM241B, C17orf98, C16orf46, A0A287B0D2_PIG, A0A287B6B5_PIG, TMEM139, LRRC36, C2orf73, PPP1R32, A0A5G2RKN5_PIG -> Mostly uncharacterized, incl. Golgi associated RAB2 interactor protein-like, Rab2B-binding domain, and Immunity-related GTPases-like
NFKBIL1, C11orf42, LOC100738971, C16orf46, TMEM139, LRRC36 -> Mixed, incl. Leucine-rich repeat, and Negative regulation of lipopolysaccharide-mediated signaling pathway
FAM71E1, C17orf98, A0A287B0D2_PIG, A0A287B6B5_PIG, C2orf73 -> Mixed, incl. Golgi associated RAB2 interactor protein-like, Rab2B-binding domain
OR11H4, LOC100154182, SH2D5, TAAR2, F1S3Q1_PIG, TAAR9, LOC100513969, BAALC, ATOH8, PARM1, NDNF, RFTN1, RTP2, TMEM151A, MYRF, HAVCR1, OR10J1, I3LDA6_PIG, OR6P1, RAB29, F1RJ96_PIG, I3LKJ7_PIG, LOC100525938, OR11H7, FCAMR, GDAP1L1, OLFML1, RIC8B, LOC106509673, FRRS1L, LOC100523809, FBXO41, ARHGAP8, PCDHA13, SLC45A3, BRSK1, A0A287AG14_PIG, LOC100516093, BCR, CTXN1, GALNT15, PCDHA11, TAAR3, OR8S1, LOC100523266, FAM53A, NHSL2, CHRM5, PLCL2, A0A287BAK9_PIG, RTP1, A0A5G2Q838_PIG, LOC100155689, LOC110259736, A0A5G2QIP1_PIG, NUCKS1, BRSK2, OR51E1, LOC100624524 -> Mostly uncharacterized, incl. Trace-amine receptor activity, and Receptor-transporting protein
SH2D5, TAAR2, TAAR9, BAALC, ATOH8, PARM1, NDNF, RFTN1, TMEM151A, MYRF, HAVCR1, RAB29, I3LKJ7_PIG, FCAMR, GDAP1L1, OLFML1, FRRS1L, FBXO41, ARHGAP8, PCDHA13, SLC45A3, BRSK1, BCR, CTXN1, GALNT15, PCDHA11, TAAR3, FAM53A, PLCL2, A0A287BAK9_PIG, NUCKS1, BRSK2 -> Mostly uncharacterized, incl. Trace-amine receptor activity, and Cadherin, N-terminal
SH2D5, TAAR2, TAAR9, BAALC, ATOH8, TMEM151A, GDAP1L1, OLFML1, FRRS1L, FBXO41, ARHGAP8, PCDHA13, BRSK1, BCR, CTXN1, PCDHA11, TAAR3, A0A287BAK9_PIG, BRSK2 -> Mixed, incl. Trace-amine receptor activity, and Cadherin, N-terminal
SH2D5, BAALC, ATOH8, TMEM151A, GDAP1L1, OLFML1, FRRS1L, FBXO41, ARHGAP8, BRSK1, BCR, CTXN1, BRSK2 -> Mostly uncharacterized, incl. Abr/Bcr, and Cortexin
SH2D5, BAALC, TMEM151A, GDAP1L1, FRRS1L, FBXO41, BCR, CTXN1 -> Mixed, incl. Abr/Bcr, and Cortexin
F1SCM6_PIG, ILF3, PSPC1, SFPQ, RBM14, NONO, ILF2 -> NOPS, and Domain in DSRM or ZnF_C2H2 domain containing proteins
TAAR2, TAAR9, PCDHA13, PCDHA11, TAAR3, A0A287BAK9_PIG -> Trace-amine receptor activity, and Cadherin, N-terminal
PARM1, NDNF, RFTN1, MYRF, HAVCR1, RAB29, I3LKJ7_PIG, FCAMR, SLC45A3, GALNT15, FAM53A, PLCL2, NUCKS1 -> Mostly uncharacterized, incl. Raftlin, and Chaperone of endosialidase
